Amino Acid Metabolism in Sphingomonas echinoides ATCC 14820
Subsystem of EMBL GEMs Sphingomonas echinoides ATCC 14820, a genome-scale metabolic model of Sphingomonas echinoides ATCC 14820. It holds 3 reactions and 3 genes.
The model file names no subsystems; reactions are grouped by the subsystem or pathway that their identifiers have in BiGG, VMH, KEGG or MetaCyc, so a group may be only a fragment of its pathway.

1. L-alanine dehydrogenase, EC 1.4.1.1
   L-Alanine + H2O + NAD+ → H+ + NADH + Ammonium + Pyruvate  (cytosol)
   Genes: WP_010403040.1

2. PUTA3, EC 1.2.1.88
   L-Glutamate 5-semialdehyde + H2O + NAD+ → L-Glutamate + 2 H+ + NADH  (cytosol)
   Genes: WP_010404138.1

3. Ornithine transacetylase, EC 2.3.1.35
   N2-Acetyl-L-ornithine + L-Glutamate ⇌ N-Acetyl-L-glutamate + Ornithine  (cytosol)
   Genes: WP_010402845.1